Lipoprotein biosynthesis (diacylglyceryl transfer) in Winogradskyella ouciana

Class: Protein modification. Proteins placed by automatic annotation (unreviewed entries).

Member: phosphatidylglycerol--prolipoprotein diacylglyceryl transferase (EC 2.5.1.145). Genes: lgt (F1003_12890, A0A7K1GFG6)
  L-cysteinyl-[prolipoprotein] + a 1,2-diacyl-sn-glycero-3-phospho-(1'-sn-glycerol) = an S-1,2-diacyl-sn-glyceryl-L-cysteinyl-[prolipoprotein] + sn-glycerol 1-phosphate + H(+) [RHEA:56712]
